DNA replication in Nitratireductor aquibiodomus

Class: Genetic information processing. Proteins placed by automatic annotation (unreviewed entries).

Member: ribonucleoside-diphosphate reductase (EC 1.17.4.1). Genes: SAMN05216452_1583 (A0A1H4JQ28), SAMN05216452_1584 (A0A1H4JS24)
  a 2'-deoxyribonucleoside 5'-diphosphate + [thioredoxin]-disulfide + H2O = a ribonucleoside 5'-diphosphate + [thioredoxin]-dithiol [RHEA:23252]
